Arginine and proline metabolism - Phnomibacter ginsenosidimutans
KEGG pathway fls00330
Organism: Phnomibacter ginsenosidimutans (Prokaryotes > Bacteria > Bacteroidota > Phnomibacter)
Derived from the reference map by orthology, which does not show that the pathway is active here.
Only part of this genome's gene assignments is listed here.
Class: Metabolism > Amino acid metabolism

## Proline metabolism (module M00972, complete in this genome)
1) L-Ornithine <=> L-Glutamate 5-semialdehyde. L-Ornithine + 2-Oxoglutarate <=> L-Glutamate 5-semialdehyde + L-Glutamate (R00667, EC 2.6.1.13). Catalysed by ornithine--oxo-acid transaminase: rocD (GLV81_05625).
2) L-Glutamate 5-semialdehyde <=> (S)-1-Pyrroline-5-carboxylate. L-Glutamate 5-semialdehyde <=> (S)-1-Pyrroline-5-carboxylate + H2O (R03314). Non-enzymatic.
3) (S)-1-Pyrroline-5-carboxylate <=> L-Proline. L-Proline + NAD+ <=> (S)-1-Pyrroline-5-carboxylate + NADH + H+ (R01248, EC 1.5.1.2). Catalysed by pyrroline-5-carboxylate reductase: proC (GLV81_14035). Alternatively: L-Proline + NADP+ <=> (S)-1-Pyrroline-5-carboxylate + NADPH + H+ (R01251, EC 1.5.1.2). Catalysed by pyrroline-5-carboxylate reductase: proC.
4) L-Proline => (S)-1-Pyrroline-5-carboxylate. L-Proline + Quinone <=> (S)-1-Pyrroline-5-carboxylate + Hydroquinone (R01253, EC 1.5.5.2). Catalysed by proline dehydrogenase: GLV81_10815.

## Polyamine biosynthesis, arginine => agmatine => putrescine => spermidine (module M00133, partly present)
1) L-Arginine => Agmatine. L-Arginine <=> Agmatine + CO2 (R00566, EC 4.1.1.19). Catalysed by arginine decarboxylase: GLV81_08990.
2) Agmatine => Putrescine. Agmatine + H2O <=> Putrescine + Urea (R01157, EC 3.5.3.11). Catalysed by agmatinase: GLV81_10525.
3) New starting compound: S-Adenosyl-L-methionine => S-Adenosylmethioninamine. Reaction R00178.
4) S-Adenosylmethioninamine + Putrescine => Spermidine. Reaction R01920.

## Further reactions
* N4-Acetylaminobutanal => 4-Acetamidobutanoate. N4-Acetylaminobutanal + NAD+ + H2O <=> 4-Acetamidobutanoate + NADH + H+ (R05050, EC 1.2.1.3). Catalysed by aldehyde dehydrogenase (NAD+): GLV81_18155.
* L-Glutamate 5-semialdehyde => L-Glutamate. L-Glutamate 5-semialdehyde + NADP+ + H2O <=> L-Glutamate + NADPH + H+ (R13148, EC 1.2.1.88). Catalysed by 1-pyrroline-5-carboxylate dehydrogenase: pruA (GLV81_08170).
* 4-Guanidinobutanamide => 4-Guanidinobutanoate. 4-Guanidinobutanamide + H2O <=> 4-Guanidinobutanoate + Ammonia (R03180, EC 3.5.1.4). Catalysed by amidase: GLV81_03125.
* N-Carbamoylputrescine => Putrescine. N-Carbamoylputrescine + H2O <=> Putrescine + CO2 + Ammonia (R01152, EC 3.5.1.53). Catalysed by N-carbamoylputrescine amidase: GLV81_03140.
* 4-Aminobutyraldehyde => 4-Aminobutanoate. 4-Aminobutyraldehyde + NADP+ + H2O <=> 4-Aminobutanoate + NADPH + H+ (R01986, EC 1.2.1.3). Catalysed by aldehyde dehydrogenase (NAD+): GLV81_18155.
* 4-Aminobutyraldehyde => 4-Aminobutanoate. 4-Aminobutyraldehyde + NAD+ + H2O <=> 4-Aminobutanoate + NADH + H+ (R02549, EC 1.2.1.3). Catalysed by aldehyde dehydrogenase (NAD+): GLV81_18155.
* L-Glutamate 5-semialdehyde => L-Glutamate. L-Glutamate 5-semialdehyde + NAD+ + H2O <=> L-Glutamate + NADH + H+ (R00245, EC 1.2.1.88). Catalysed by 1-pyrroline-5-carboxylate dehydrogenase: pruA.
* (S)-1-Pyrroline-5-carboxylate => L-Glutamate. (S)-1-Pyrroline-5-carboxylate + NAD+ + 2 H2O <=> L-Glutamate + NADH + H+ (R00707, EC 1.2.1.88). Catalysed by 1-pyrroline-5-carboxylate dehydrogenase: pruA.
* L-1-Pyrroline-3-hydroxy-5-carboxylate => Hydroxyproline. Hydroxyproline + NAD+ <=> L-1-Pyrroline-3-hydroxy-5-carboxylate + NADH + H+ (R03291, EC 1.5.1.2). Catalysed by pyrroline-5-carboxylate reductase: proC.
* L-1-Pyrroline-3-hydroxy-5-carboxylate => Hydroxyproline. Hydroxyproline + NADP+ <=> L-1-Pyrroline-3-hydroxy-5-carboxylate + NADPH + H+ (R03293, EC 1.5.1.2). Catalysed by pyrroline-5-carboxylate reductase: proC.
* L-4-Hydroxyglutamate semialdehyde => L-erythro-4-Hydroxyglutamate. L-erythro-4-Hydroxyglutamate + NADH + H+ <=> L-4-Hydroxyglutamate semialdehyde + NAD+ + H2O (R05051, EC 1.2.1.88). Catalysed by 1-pyrroline-5-carboxylate dehydrogenase: pruA.
* L-erythro-4-Hydroxyglutamate => (4R)-4-Hydroxy-2-oxoglutarate. L-erythro-4-Hydroxyglutamate + 2-Oxoglutarate <=> (4R)-4-Hydroxy-2-oxoglutarate + L-Glutamate (R05052, EC 2.6.1.1). Catalysed by aspartate aminotransferase: GLV81_04180, GLV81_08665.
* L-1-Pyrroline-3-hydroxy-5-carboxylate => L-erythro-4-Hydroxyglutamate. L-1-Pyrroline-3-hydroxy-5-carboxylate + NAD+ + 2 H2O <=> L-erythro-4-Hydroxyglutamate + NADH + H+ (R04444, EC 1.2.1.88). Catalysed by 1-pyrroline-5-carboxylate dehydrogenase: pruA.
* L-1-Pyrroline-3-hydroxy-5-carboxylate => L-erythro-4-Hydroxyglutamate. L-1-Pyrroline-3-hydroxy-5-carboxylate + NADP+ + 2 H2O <=> L-erythro-4-Hydroxyglutamate + NADPH + H+ (R04445, EC 1.2.1.88). Catalysed by 1-pyrroline-5-carboxylate dehydrogenase: pruA.

## Modules complete in this genome
* Proline degradation, proline => glutamate (M00970)
* Proline metabolism (M00972)
